EMBL GEMs Gryllotalpicola ginsengisoli DSM 22003: Exchange and demand reactions
Organism: Gryllotalpicola ginsengisoli DSM 22003
131 reactions.

Boundary reactions, extracellular space, both ways: (S)-Propane-1,2-diol; D-Glucose; H2O; H+; 2-Phosphoglycolate; L-Leucine; 3 Hydroxyphenylacetic acid; 4-Hydroxybenzoate; Chloride; L-alanine-D-glutamate-meso-2,6-diaminoheptanedioate-D-alanine; L-Arabinose; L Arabinitol; 4-Aminobutanoate; Acetaldehyde; Acetate; Choline; N-Acetyl-D-mannosamine; N-Acetylmuramate; Phosphate; Acetyl-cystine-bimane; Adenosine; Inosine; Ammonium; 2-Oxoglutarate; D-Alanyl-D-alanine; L-Asparagine; D-Alanine; L-Serine; L-Arginine; Cys-Gly; Maltose; Amylose (n=300 repeat units, alpha-1,4-glc); D Arabinose; Fe3+; L-Lysine; Potassium; L-Proline; Beta-Alanine; Cellobiose; Bimane; Butanesulfonate; Butyrate (n-C4:0); Benzaldehyde; Calcium; 1,5-Diaminopentane; Citrate; Magnesium; Mn2+; Co2+; Zinc; CO2; L-Carnitine; Cytosine; Cu2+; O2; L-Glutamate; Cytidine; Deoxyadenosine; Decanoate (n-C10:0); 2-Dehydro-3-deoxy-D-gluconate; Dimethyl sulfide; Dimethyl sulfoxide; D-Galacturonate; Octadecenoate (n-C18:1); Tetradecanoate (n-C14:0); Ethanolamine; Ethanesulfonate; Enterochelin; D-Galactose; D-Glucuronate; Beta-1,3/1,4-glucan (Barley, n=6, Glc beta1->3,4 Glc); Beta-1,3/1,4-glucan (Barley, n=4, Glc beta1->3,4 Glc); Glycerol 3-phosphate; D-Glyceraldehyde; Glycine betaine; Glycogen (n=1500 repeat units) (glc alpha 1,4/6 glc); Glycerol; Guanosine; Hydrogen sulfide; Protoheme; Hexanesulfonate; 4-Hydroxyphenylacetate; Hexanoate (n-C6:0); Taurine; Myo-Inositol; Isethionate; Alpha L Arabinan; Lactose; L-Lactate; Laminaribiose; Maltoheptaose; Mannotetraose; Two linked disacharide pentapeptide murein units (uncrosslinked, middle of chain); Two disacharide linked murein units, pentapeptide crosslinked tetrapeptide (A2pm->D-ala) (middle of chain); Two disacharide linked murein units, pentapeptide corsslinked tripeptide (A2pm->A2pm) (middle of chain); Three linked disacharide pentapeptide murein units (uncrosslinked, middle of chain); Three disacharide linked murein units (pentapeptide crosslinked tetrapeptide (A2pm->D-ala) tetrapeptide corsslinked tetrapeptide (A2pm->D-ala)) (middle of chain); L-Methionine; Undecaprenyl-diphospho-N-acetylmuramoyl-(N-acetylglucosamine)-L-ala-D-glu-meso-2,6-diaminopimeloyl-D-ala-D-ala; Undecaprenyl diphosphate; Methanesulfonate; NMN; Undecaprenyl diphosphate galactose-rhamnose-mannose-abequose-acetyl; Octanoate (n-C8:0); (R)-Pantothenate; L-Prolinylglycine; Putrescine; Pyruvate; Sulfate; Raffinose; Urea; D-Ribose; L-Rhamnose; Salmochelin-S4-Fe-III; Salmochelin-SX; D-Sorbitol; Shikimate; Sulfoacetate; Thiamin; Trehalose; Thiosulfate; Tetradecenoate (n-C14:1); Uracil; Xanthosine; Xylan (12 backbone units, 3 glcur side chain); Xylan (4 backbone units, 1 glcur side chain); Xylan (8 backbone units, 2 glcur side chain); Xylotriose; D-Xylose; Xylobiose.
Boundary reactions, cytosol, leaves the system: (2R,4S)-2-methyl-2,3,3,4-tetrahydroxytetrahydrofuran.